Protein processing in endoplasmic reticulum - Ignatzschineria rhizosphaerae
KEGG pathway ign04141
Organism: Ignatzschineria rhizosphaerae (Prokaryotes > Bacteria > other Gammaproteobacteria > Ignatzschineria)
Genes are placed on KEGG's reference pathway by orthology. The organism may not use every step.
Only part of this genome's gene assignments is listed here.
Class: Genetic Information Processing > Folding, sorting and degradation

The endoplasmic reticulum (ER) is a subcellular organelle where proteins are folded with the help of lumenal chaperones. Newly synthesized peptides enter the ER via the sec61 pore and are glycosylated. Correctly folded proteins are packaged into transport vesicles that shuttle them to the Golgi complex. Misfolded proteins are retained within the ER lumen in complex with molecular chaperones. Proteins that are terminally misfolded bind to BiP and are directed toward degradation through the proteasome in a process called ER-associated degradation (ERAD). Accumulation of misfolded proteins in the ER causes ER stress and activates a signaling pathway called the unfolded protein response (UPR). In certain severe situations, however, the protective mechanisms activated by the UPR are not sufficient to restore normal ER function and cells die by apoptosis.

Genes:
- htpG (MMG00_05550): molecular chaperone HtpG [K04079]
